Organism: Chlamydomonas reinhardtii
Source: MapMan bin assignment (MapMan 3, JGI v5.5)

Genes assigned to this bin (1):
- CHLRE_10g451900v5 (uncharacterized protein)

MapMan bin: amino acid metabolism > synthesis > aspartate family > threonine > threonine synthase
Identifier: 13.1.3.2.1
Parent bin: amino acid metabolism > synthesis > aspartate family > threonine
